L-asparagine biosynthesis in Serpentinicella alkaliphila

Class: Amino-acid biosynthesis. Proteins placed by automatic annotation (unreviewed entries).

Sub-pathway: L-asparagine from L-aspartate (ammonia route)
Step 1 of 1: aspartate--ammonia ligase (EC 6.3.1.1). Genes: asnA (EDD79_100655, A0A4R2TPT3)
  L-aspartate + NH4(+) + ATP = L-asparagine + AMP + diphosphate + H(+) [RHEA:11372]
